Organism: Populus trichocarpa
Source: MapMan bin assignment (PLAZA 5.0)

Genes assigned to this bin (1):
- LOC7487236 (serine/threonine-protein kinase Aurora-3)

MapMan bin: Cell cycle organisation > mitosis and meiosis > chromosome segregation > centromere assembly and maintenance > chromosome passenger complex (CPC) > kinase component beta-AURORA
Identifier: 13.3.2.2.1.1
Parent bin: Cell cycle organisation > mitosis and meiosis > chromosome segregation > centromere assembly and maintenance > chromosome passenger complex (CPC)
